Glycogen biosynthesis in Harpegnathos saltator

Class: Glycan biosynthesis. Proteins placed by automatic annotation (unreviewed entries).

Member: glycogen(starch) synthase (EC 2.4.1.11). Genes: EAI_14877 (E2BGV0)
  [(1->4)-alpha-D-glucosyl](n) + UDP-alpha-D-glucose = [(1->4)-alpha-D-glucosyl](n+1) + UDP + H(+) [RHEA:18549]
Member: UTP--glucose-1-phosphate uridylyltransferase (EC 2.7.7.9). Genes: EAI_16330 (E2BX34)
  alpha-D-glucose 1-phosphate + UTP + H(+) = UDP-alpha-D-glucose + diphosphate [RHEA:19889]
